Chromatin organisation > post-translational histone modification > histone acetylation > SIRTUIN-type histone deacetylase (SRT)
Marchantia polymorpha, MapMan bin assignment (MapMan store resource 538)

Identifier: 12.3.2.5
Parent bin: Chromatin organisation > post-translational histone modification > histone acetylation

Genes assigned to this bin (2):
- mapoly0037s0047
- mapoly0093s0042
